DTDP-L-rhamnose biosynthesis in Zeimonas arvi

Class: Carbohydrate biosynthesis. Proteins placed by automatic annotation (unreviewed entries).

Member: dTDP-4-dehydrorhamnose 3,5-epimerase (EC 5.1.3.13). Genes: rfbC (FHP08_09765, A0A5C8NYZ2)
  dTDP-4-dehydro-6-deoxy-alpha-D-glucose = dTDP-4-dehydro-beta-L-rhamnose [RHEA:16969]
Member: dTDP-4-dehydrorhamnose reductase (EC 1.1.1.133). Genes: rfbD (FHP08_09760, A0A5C8NYK0)
  dTDP-beta-L-rhamnose + NADP(+) = dTDP-4-dehydro-beta-L-rhamnose + NADPH + H(+) [RHEA:21796]
